Organism: Polyangium fumosum. Proteins placed by automatic annotation (unreviewed entries).

Sub-pathway: 5-phospho-alpha-D-ribose 1-diphosphate from D-ribose 5-phosphate (route I)
Step 1 of 1: ribose-phosphate diphosphokinase (EC 2.7.6.1). Genes: prs (E8A74_14105, A0A4U1JDN6)
  D-ribose 5-phosphate + ATP = 5-phospho-alpha-D-ribose 1-diphosphate + AMP + H(+) [RHEA:15609]

Pathway: 5-phospho-alpha-D-ribose 1-diphosphate biosynthesis (metabolic intermediate biosynthesis) in Polyangium fumosum.
